# Vitamin digestion and absorption - Dalotia coriaria (greenhouse rove beetle)
KEGG pathway dcor04977
Organism: Dalotia coriaria (greenhouse rove beetle) (Eukaryotes > Animals > Insects > Coleoptera)
Projected from a reference pathway through KEGG orthologs, so not all of it need apply to this organism.
Only part of this genome's gene assignments is listed here.
Class: Organismal Systems > Digestive system

Vitamins are a diverse and chemically unrelated group of organic substances that share a common feature of being essential for normal health and well-being. They catalyze numerous biochemical reactions. Because humans and other mammals cannot synthesize these compounds (except for some synthesis of niacin), they must obtain them from exogenous sources via intestinal absorption. Vitamins are classified based on their solubility in water or fat. Most of the water-soluble vitamins are transported across the small intestinal membrane by carrier-mediated mechanisms, but vitamin B12, cobalamin, is transported by a receptor-mediated mechanism. Intestinal absorption of fat-soluble vitamins requires all of the processes needed for fat absorption. After digestion, these vitamins and the products of pancreatic hydrolysis of triglycerides (TG) are emulsified by bile salts to form mixed micelles which are taken up by intestinal enterocytes and incorporated into chylomicrons (CM). CM are then secreted into the lymphatic system, and finally moves into the plasma.

[Genes]
- MRP (135789779): ATP-binding cassette, subfamily C (CFTR/MRP), member 1 [K05665; EC 7.6.2.3]
